# Coenzyme metabolism > chlorophyll metabolism > chlorophyll biosynthesis > Mg-protoporphyrin IX monomethylester cyclase complex > scaffolding component LCAA

Organism: Schrenkiella parvula
Source: MapMan bin assignment (PLAZA 5.0)

Genes assigned to this bin (1):
- Sp6g19910

Identifier: 7.13.1.3.2
Parent bin: Coenzyme metabolism > chlorophyll metabolism > chlorophyll biosynthesis > Mg-protoporphyrin IX monomethylester cyclase complex
